676745426 targets
Sisymbrium irio, PlantRegMap

Method: promoter motif matches that lie in conserved elements or pass the FunTFBS conservation filter

Targets with a functional binding site (FunTFBS) (31):
676708802, 676708836, 676709862, 676713106, 676728552, 676728928, 676739430, 676741332, 676741742, 676742522, 676743306, 676743564, 676744838, 676745962, 676748292, 676749294, 676752412, 676758928, 676760374, 676765118, 676769316, 676778172, 676778790, 676779854, 676781486,
676781590, 676784664, 676785130, 676785602, 676785604, 676790312

Targets with a motif in a conserved element (151):
676708092, 676708470, 676709844, 676710766, 676711186, 676712718, 676713278, 676714302, 676716550, 676716646, 676717364, 676717444, 676717636, 676717882, 676718186, 676718336, 676719128, 676720470, 676720678, 676721138, 676721318, 676721374, 676721574, 676721590, 676721592,
676723258, 676723414, 676723684, 676724524, 676725250, 676728530, 676728576, 676728738, 676728754, 676729664, 676729842, 676730138, 676730580, 676730582, 676730706, 676731076, 676731134, 676732652, 676733134, 676733176, 676733546, 676733630, 676734372, 676734374, 676735518,
676735530, 676735596, 676737328, 676739790, 676739864, 676740012, 676740014, 676740222, 676740666, 676741340, 676742098, 676742774, 676743920, 676744150, 676744286, 676744328, 676744614, 676745652, 676747968, 676748176, 676749522, 676750124, 676750436, 676751326, 676751764,
676751908, 676752378, 676752388, 676752664, 676752830, 676753552, 676753616, 676754374, 676755536, 676755568, 676756060, 676756580, 676757312, 676758314, 676758526, 676759344, 676759380, 676759622, 676759738, 676759856, 676760496, 676760716, 676760748, 676760820, 676761424,
676761618, 676762956, 676762996, 676763088, 676763428, 676764434, 676764644, 676766296, 676766298, 676766534, 676767686, 676771654, 676772060, 676772226, 676772432, 676773158, 676774110, 676774800, 676775178, 676775210, 676776130, 676776270, 676776698, 676777914, 676779328,
676779542, 676779956, 676780074, 676780154, 676782006, 676782144, 676782494, 676783306, 676784448, 676784456, 676784510, 676784522, 676785308, 676785682, 676786488, 676788092, 676788250, 676788584, 676788930, 676789488, 676789566, 676790246, 676790986, 676792834, 676794150,
676794954
